A KEGG organism pathway
Organism: Choristoneura fumiferana (eastern spruce budworm) (Eukaryotes > Animals > Insects > Lepidoptera)
Projected from a reference pathway through KEGG orthologs, so not all of it need apply to this organism.
Only part of this genome's gene assignments is listed here.

[Interactions and regulation (reference wiring, genes placed by orthology)]
Acetylcholine activates mAChR-B/mAChR-A.
Dopamine activates Dopr1/Dopr2/141429480 [DRD2].
N-Acetylaspartylglutamate activates Nmdar1/141433398 [GRIN3A].
4-Aminobutanoate activates Lcch3/141445425 [GABRB].
Serotonin activates Ser-4 group (Ser-4, 5-HT2A, 5-HT2B, 141442214 [HTR7]).
L-Glutamate activates Nmdar1/141436141 [GRIA3]/141433398 [GRIN3A].
L-Aspartate activates Nmdar1/141436141 [GRIA3]/141433398 [GRIN3A].
L-Cysteate activates Nmdar1/141436141 [GRIA3]/141433398 [GRIN3A].
L-Homocysteic acid activates Nmdar1/141436141 [GRIA3]/141433398 [GRIN3A].
Melatonin activates 141428778 [MTNR1A].
L-Glutamate/L-Aspartate/L-Cysteate activates 141436521 [GRM5].
Adenosine activates AdoR.
4-Aminobutanoate activates GABA-B-R1/GABA-B-R3/GABA-B-R2.
Progesterone activates Pgrmc2/141441319 [PGRMC1_2].
Progesterone activates Pgrmc2/141441319 [PGRMC1_2].

[Genes]
mAChR-B (141427609): muscarinic acetylcholine receptor M3 [K04131]
mAChR-A (141436382): muscarinic acetylcholine receptor M3 [K04131]
Dopr1 (141442231): dopamine receptor D1 [K04144]
141429480: dopamine D2-like receptor isoform X1 [K04145]
Dopr2 (141438917): dopamine receptor D1-like [K04148]
Ser-4 (141428217): 5-hydroxytryptamine receptor [K04153]
5-HT2A (141430824): 5-hydroxytryptamine receptor 2 [K04157]
5-HT2B (141431024): 5-hydroxytryptamine receptor 2 [K04157]
141442214: 5-hydroxytryptamine receptor 7 [K04163]
141445406: cholecystokinin A receptor [K04194]
NGR-A34 (141441384): tachykinin receptor 2 [K04223]
Lgr1 (141436753): thyrotropin receptor [K04249]
AdoR (141428004): adenosine receptor A2a [K04266]
141428778: melatonin receptor type 1A [K04285]
141445313: diuretic hormone receptor [K04578]
141436521: metabotropic glutamate receptor 5 [K04604]
GABA-B-R1 (141427035): gamma-aminobutyric acid type B receptor [K04615]
GABA-B-R3 (141431780): gamma-aminobutyric acid type B receptor [K04615]
GABA-B-R2 (141438849): gamma-aminobutyric acid type B receptor [K04615]
Lcch3 (141442172): gamma-aminobutyric acid receptor subunit beta-like isoform X1 [K05181]
141445425: gamma-aminobutyric acid receptor subunit beta-like [K05181]
141436141: glutamate receptor 3 [K05199]
Nmdar1 (141439006): glutamate receptor ionotropic, NMDA 1 [K05208]
141433398: glutamate receptor ionotropic, NMDA 3A [K05213]
NPF2 (141443307): neuropeptide Y [K05232]
141441319: membrane-associated progesterone receptor component [K17278]
Pgrmc2 (141445671): membrane-associated progesterone receptor component [K17278]

This pathway is Neuroactive ligand-receptor interaction - Choristoneura fumiferana (eastern spruce budworm).
KEGG pathway cfum04080
Class: Environmental Information Processing > Signaling molecules and interaction
